Metabolic network rhea_MYCBO of Mycobacterium bovis (strain ATCC BAA-935 / AF2122/97): one group of reactions.

- hydroxymethylbilane synthase: hydroxymethylbilane + 4 NH4(+) <=> 4 porphobilinogen + H2O [generic compartment 1]. Genes: BQ2027_MB0523
- 3-phosphoshikimate 1-carboxyvinyltransferase: 3-phosphoshikimate + phosphoenolpyruvate <=> 5-O-(1-carboxyvinyl)-3-phosphoshikimate + phosphate [generic compartment 1]. Genes: BQ2027_MB3256
- (2Z,6E)-farnesyl diphosphate synthase: (2E)-geranyl diphosphate + isopentenyl diphosphate <=> diphosphate + (2Z,6E)-farnesyl diphosphate [generic compartment 1]. Genes: BQ2027_MB1115
- thiamine phosphate synthase: 4-amino-2-methyl-5-(diphosphooxymethyl)pyrimidine + 2 H(+) + 2-(2-carboxy-4-methylthiazol-5-yl)ethyl phosphate <=> diphosphate + CO2 + thiamine phosphate [generic compartment 1]. Genes: BQ2027_MB0422C
- dihydropteroate synthase: diphosphate + 7,8-dihydropteroate <=> 4-aminobenzoate + (7,8-dihydropterin-6-yl)methyl diphosphate [generic compartment 1]. Genes: BQ2027_MB3638C
- corrinoid adenosyltransferase: oxidized [electron-transfer flavoprotein] + 2 adenosylcob(III)yrinate a,c-diamide + 2 triphosphate <=> reduced [electron-transfer flavoprotein] + 2 ATP + 2 Cob(II)yrinate diamide [generic compartment 1]. Genes: BQ2027_MB1347C
- 6,7-dimethyl-8-ribityllumazine synthase: 6,7-dimethyl-8-(1-D-ribityl)lumazine + H(+) + phosphate + 2 H2O <=> 5-amino-6-(D-ribitylamino)uracil + (2S)-2-hydroxy-3-oxobutyl phosphate [generic compartment 1]. Genes: BQ2027_MB1451
- 1,4-dihydroxy-2-naphthoate polyprenyltransferase: a 2-demethylmenaquinol + diphosphate + CO2 <=> an all-trans-polyprenyl diphosphate + 1,4-dihydroxy-2-naphthoate [generic compartment 1]. Genes: BQ2027_MB0548C
- tRNA dimethylallyltransferase: adenosine(37) in tRNA + dimethylallyl diphosphate <=> N(6)-dimethylallyladenosine(37) in tRNA + diphosphate [generic compartment 1]. Genes: BQ2027_MB2746C
- corrinoid adenosyltransferase: oxidized [electron-transfer flavoprotein] + 2 adenosylcob(III)alamin + 2 triphosphate <=> reduced [electron-transfer flavoprotein] + 2 Vitamin B12r + 2 ATP [generic compartment 1]. Genes: BQ2027_MB1347C
- [CysO sulfur-carrier protein]-thiocarboxylate-dependent cysteine synthase: [CysO sulfur-carrier protein]-Gly-NH-CH2-C(O)-S-L-Cys + phosphate <=> O-phospho-L-serine + [CysO sulfur-carrier protein]-C-terminal-Gly-aminoethanethioate [generic compartment 1]. Genes: BQ2027_MB1371
- phosphatidylglycerol--prolipoprotein diacylglyceryl transferase: L-cysteinyl-[prolipoprotein] + a 1,2-diacyl-sn-glycero-3-phospho-(1'-sn-glycerol) <=> an S-1,2-diacyl-sn-glyceryl-L-cysteinyl-[prolipoprotein] + sn-glycerol 1-phosphate [generic compartment 1]. Genes: BQ2027_MB1640
- thiamine phosphate synthase: 4-amino-2-methyl-5-(diphosphooxymethyl)pyrimidine + H(+) + 4-methyl-5-(2-phosphooxyethyl)-thiazole <=> diphosphate + thiamine phosphate [generic compartment 1]. Genes: BQ2027_MB0422C
- spermidine synthase: S-methyl-5'-thioadenosine + spermidine + H(+) <=> S-adenosyl 3-(methylsulfanyl)propylamine + putrescine [generic compartment 1]. Genes: BQ2027_MB2632
- quinolinate synthase: iminosuccinate + dihydroxyacetone phosphate <=> H(+) + quinolinate + phosphate + 2 H2O [generic compartment 1]. Genes: BQ2027_MB1620
- cystathionine gamma-synthase: L,L-cystathionine + H(+) + succinate <=> L-cysteine + O-succinyl-L-homoserine [generic compartment 1]. Genes: BQ2027_MB1108
- trans,polycis-decaprenyl diphosphate synthase: 7 diphosphate + (2Z,6Z,10Z,14Z,18Z,22Z,26Z,30Z,34E)-decaprenyl diphosphate <=> 7 isopentenyl diphosphate + (2Z,6E)-farnesyl diphosphate [generic compartment 1]. Genes: BQ2027_MB2382C
- thiamine phosphate synthase: 4-amino-2-methyl-5-(diphosphooxymethyl)pyrimidine + 2-[(2R,5Z)-2-carboxy-4-methylthiazol-5(2H)-ylidene]ethyl phosphate + 2 H(+) <=> diphosphate + CO2 + thiamine phosphate [generic compartment 1]. Genes: BQ2027_MB0422C
- heme o synthase: diphosphate + Fe(II)-heme o <=> (2E,6E)-farnesyl diphosphate + heme b + H2O [generic compartment 1]. Genes: BQ2027_MB1486
- UDP-N-acetylglucosamine 1-carboxyvinyltransferase: UDP-N-acetyl-alpha-D-glucosamine + phosphoenolpyruvate <=> UDP-N-acetyl-3-O-(1-carboxyvinyl)-alpha-D-glucosamine + phosphate [generic compartment 1]. Genes: BQ2027_MB1348
- 5-amino-6-(D-ribitylamino)uracil--L-tyrosine 4-hydroxyphenyl transferase: 5'-deoxyadenosine + 5-amino-5-(4-hydroxybenzyl)-6-(D-ribitylimino)-5,6-dihydrouracil + 2-iminoacetate + H(+) + L-methionine <=> S-adenosyl-L-methionine + L-tyrosine + 5-amino-6-(D-ribitylamino)uracil [generic compartment 1]. Genes: BQ2027_MB1206
- methionine adenosyltransferase: diphosphate + S-adenosyl-L-methionine + phosphate <=> ATP + L-methionine + H2O [generic compartment 1]. Genes: BQ2027_MB1427
- (2E,6E)-farnesyl diphosphate synthase: (2E)-geranyl diphosphate + isopentenyl diphosphate <=> diphosphate + (2E,6E)-farnesyl diphosphate [generic compartment 1]. Genes: BQ2027_MB3431C
- riboflavin synthase: 2 6,7-dimethyl-8-(1-D-ribityl)lumazine + H(+) <=> 5-amino-6-(D-ribitylamino)uracil + riboflavin [generic compartment 1]. Genes: BQ2027_MB1447
- cysteine synthase: hydrogen sulfide + O-acetyl-L-serine <=> acetate + L-cysteine [generic compartment 1]. Genes: BQ2027_MB2362

Group: Transferases: transferring alkyl or aryl groups, other than methyl groups (EC 2.5)
